One subsystem of EMBL GEMs Thermodesulfovibrio yellowstonii DSM 11347, a genome-scale metabolic model of Thermodesulfovibrio yellowstonii DSM 11347: 95 reactions and 27 genes.
The model file names no subsystems; reactions are grouped by the subsystem or pathway that their identifiers have in BiGG, VMH, KEGG or MetaCyc, so a group may be only a fragment of its pathway.

1. 3-oxoacyl-[acyl-carrier-protein] reductase (n-C4:0), EC 1.1.1.100
   Acetoacetyl-ACP + H+ + NADPH <=> (3R)-3-Hydroxyacyl-[acyl-carrier protein] + NADP+  (cytosol)
   Genes: YP_002247953.1

2. 3-hydroxyacyl-[acyl-carrier-protein] dehydratase (n-C4:0), EC 4.2.1.58
   (3R)-3-Hydroxyacyl-[acyl-carrier protein] => But-2-enoyl-[acyl-carrier protein] + H2O  (cytosol)
   Genes: YP_002247943.1

3. Enoyl-[acyl-carrier-protein] reductase (NADH) (n-C4:0), EC 2.3.1.-
   But-2-enoyl-[acyl-carrier protein] + H+ + NADH => Butyryl-ACP (n-C4:0ACP) + NAD+  (cytosol)

4. 3-oxoacyl-[acyl-carrier-protein] synthase (n-C6:0), EC 2.3.1.86
   Butyryl-ACP (n-C4:0ACP) + H+ + Malonyl-[acyl-carrier protein] => 3-Oxohexanoyl-[acyl-carrier protein] + Acyl carrier protein + CO2  (cytosol)
   Genes: YP_002247955.1 or YP_002249274.1

5. 3-oxoacyl-[acyl-carrier-protein] reductase (n-C6:0), EC 2.3.1.86
   3-Oxohexanoyl-[acyl-carrier protein] + H+ + NADPH <=> (R)-3-Hydroxyhexanoyl-[acyl-carrier protein] + NADP+  (cytosol)
   Genes: YP_002247953.1

6. 3-hydroxyacyl-[acyl-carrier-protein] dehydratase (n-C6:0), EC 4.2.1.59
   (R)-3-Hydroxyhexanoyl-[acyl-carrier protein] => H2O + Trans-Hex-2-enoyl-[acyl-carrier protein]  (cytosol)
   Genes: YP_002247943.1

7. Enoyl-[acyl-carrier-protein] reductase (NADH) (n-C6:0), EC 2.3.1.-
   H+ + NADH + Trans-Hex-2-enoyl-[acyl-carrier protein] => Hexanoyl-ACP (n-C6:0ACP) + NAD+  (cytosol)

8. 3-oxoacyl-[acyl-carrier-protein] synthase (n-C8:0), EC 2.3.1.86
   H+ + Hexanoyl-ACP (n-C6:0ACP) + Malonyl-[acyl-carrier protein] => 3-Oxooctanoyl-[acyl-carrier protein] + Acyl carrier protein + CO2  (cytosol)
   Genes: YP_002247955.1 or YP_002249274.1

9. 3-oxoacyl-[acyl-carrier-protein] reductase (n-C8:0), EC 2.3.1.86
   3-Oxooctanoyl-[acyl-carrier protein] + H+ + NADPH <=> (R)-3-Hydroxyoctanoyl-[acyl-carrier protein] + NADP+  (cytosol)
   Genes: YP_002247953.1

10. 3-hydroxyacyl-[acyl-carrier-protein] dehydratase (n-C8:0), EC 4.2.1.59
   (R)-3-Hydroxyoctanoyl-[acyl-carrier protein] => H2O + Trans-Oct-2-enoyl-[acyl-carrier protein]  (cytosol)
   Genes: YP_002247943.1

11. Enoyl-[acyl-carrier-protein] reductase (NADH) (n-C8:0), EC 2.3.1.-
   H+ + NADH + Trans-Oct-2-enoyl-[acyl-carrier protein] => NAD+ + Octanoyl-ACP (n-C8:0ACP)  (cytosol)

12. 3-oxoacyl-[acyl-carrier-protein] synthase (n-C10:0), EC 2.3.1.86
   H+ + Malonyl-[acyl-carrier protein] + Octanoyl-ACP (n-C8:0ACP) => 3-Oxodecanoyl-[acyl-carrier protein] + Acyl carrier protein + CO2  (cytosol)
   Genes: YP_002247955.1 or YP_002249274.1

13. 3-oxoacyl-[acyl-carrier-protein] reductase (n-C10:0), EC 2.3.1.86
   3-Oxodecanoyl-[acyl-carrier protein] + H+ + NADPH <=> (R)-3-Hydroxydecanoyl-[acyl-carrier protein] + NADP+  (cytosol)
   Genes: YP_002247953.1

14. 3-hydroxyacyl-[acyl-carrier-protein] dehydratase (n-C10:0), EC 4.2.1.59
   (R)-3-Hydroxydecanoyl-[acyl-carrier protein] => H2O + Trans-Dec-2-enoyl-[acyl-carrier protein]  (cytosol)
   Genes: YP_002247943.1

15. Enoyl-[acyl-carrier-protein] reductase (NADH) (n-C10:0), EC 2.3.1.-
   H+ + NADH + Trans-Dec-2-enoyl-[acyl-carrier protein] => Decanoyl-ACP (n-C10:0ACP) + NAD+  (cytosol)

16. 3-oxoacyl-[acyl-carrier-protein] synthase (n-C12:0), EC 2.3.1.86
   Decanoyl-ACP (n-C10:0ACP) + H+ + Malonyl-[acyl-carrier protein] => 3-Oxododecanoyl-[acyl-carrier protein] + Acyl carrier protein + CO2  (cytosol)
   Genes: YP_002247955.1 or YP_002249274.1

17. 3-oxoacyl-[acyl-carrier-protein] reductase (n-C12:0), EC 2.3.1.86
   3-Oxododecanoyl-[acyl-carrier protein] + H+ + NADPH <=> (R)-3-Hydroxydodecanoyl-[acyl-carrier protein] + NADP+  (cytosol)
   Genes: YP_002247953.1

18. 3-hydroxyacyl-[acyl-carrier-protein] dehydratase (n-C12:0), EC 4.2.1.59
   (R)-3-Hydroxydodecanoyl-[acyl-carrier protein] => H2O + Trans-Dodec-2-enoyl-[acyl-carrier protein]  (cytosol)
   Genes: YP_002247943.1

19. Enoyl-[acyl-carrier-protein] reductase (NADPH) (n-C12:0), EC 2.3.1.86
   H+ + NADPH + Trans-Dodec-2-enoyl-[acyl-carrier protein] => Dodecanoyl-ACP (n-C12:0ACP) + NADP+  (cytosol)

20. 3-oxoacyl-[acyl-carrier-protein] synthase (n-C14:0), EC 2.3.1.86
   Dodecanoyl-ACP (n-C12:0ACP) + H+ + Malonyl-[acyl-carrier protein] => 3-Oxotetradecanoyl-[acyl-carrier protein] + Acyl carrier protein + CO2  (cytosol)
   Genes: YP_002247955.1 or YP_002249274.1

21. 3-oxoacyl-[acyl-carrier-protein] reductase (n-C14:0), EC 2.3.1.86
   3-Oxotetradecanoyl-[acyl-carrier protein] + H+ + NADPH <=> (R)-3-Hydroxytetradecanoyl-[acyl-carrier protein] + NADP+  (cytosol)
   Genes: YP_002247953.1

22. 3-hydroxyacyl-[acyl-carrier-protein] dehydratase (n-C14:0), EC 4.2.1.59
   (R)-3-Hydroxytetradecanoyl-[acyl-carrier protein] => H2O + Trans-Tetradec-2-enoyl-[acyl-carrier protein]  (cytosol)
   Genes: YP_002247943.1

23. Enoyl-[acyl-carrier-protein] reductase (NADPH) (n-C14:0), EC 2.3.1.86
   H+ + NADPH + Trans-Tetradec-2-enoyl-[acyl-carrier protein] => Myristoyl-ACP (n-C14:0ACP) + NADP+  (cytosol)

24. 3-oxoacyl-[acyl-carrier-protein] synthase (n-C16:0), EC 2.3.1.86
   H+ + Malonyl-[acyl-carrier protein] + Myristoyl-ACP (n-C14:0ACP) => 3-Oxohexadecanoyl-[acyl-carrier protein] + Acyl carrier protein + CO2  (cytosol)
   Genes: YP_002247955.1 or YP_002249274.1

25. 3-oxoacyl-[acyl-carrier-protein] reductase (n-C16:0), EC 2.3.1.86
   3-Oxohexadecanoyl-[acyl-carrier protein] + H+ + NADPH <=> R-3-hydroxypalmitoyl-[acyl-carrier protein] + NADP+  (cytosol)
   Genes: YP_002247953.1

26. 3-hydroxyacyl-[acyl-carrier-protein] dehydratase (n-C16:0), EC 4.2.1.59
   R-3-hydroxypalmitoyl-[acyl-carrier protein] => H2O + Trans-Hexadec-2-enoyl-[acyl-carrier protein]  (cytosol)
   Genes: YP_002247943.1

27. Enoyl-[acyl-carrier-protein] reductase (NADH) (n-C16:0), EC 1.3.1.9
   H+ + NADH + Trans-Hexadec-2-enoyl-[acyl-carrier protein] => NAD+ + Palmitoyl-ACP (n-C16:0ACP)  (cytosol)

28. 3-oxoacyl-[acyl-carrier-protein] synthase (n-C18:0), EC 2.3.1.41
   H+ + Malonyl-[acyl-carrier protein] + Palmitoyl-ACP (n-C16:0ACP) => 3-Oxooctadecanoyl-[acyl-carrier protein] + Acyl carrier protein + CO2  (cytosol)
   Genes: YP_002247955.1 or YP_002249274.1

29. 3-oxoacyl-[acyl-carrier-protein] reductase (n-C18:0), EC 1.1.1.100
   3-Oxooctadecanoyl-[acyl-carrier protein] + H+ + NADPH <=> (R)-3-Hydroxyoctadecanoyl-[acyl-carrier protein] + NADP+  (cytosol)
   Genes: YP_002247953.1

30. 3-hydroxyacyl-[acyl-carrier-protein] dehydratase (n-C18:0), EC 4.2.1.61
   (R)-3-Hydroxyoctadecanoyl-[acyl-carrier protein] => H2O + Trans-octadec-2-enoyl-[acyl-carrier protein]  (cytosol)
   Genes: YP_002247943.1

31. Enoyl-[acyl-carrier-protein] reductase (NADH) (n-C18:0), EC 1.3.1.9
   H+ + NADH + Trans-octadec-2-enoyl-[acyl-carrier protein] => NAD+ + Octadecanoyl-ACP (n-C18:0ACP)  (cytosol)

32. Acyl-[acyl-carrier-protein] synthetase (n-C14:0), EC 6.2.1.20
   Acyl carrier protein + ATP + Tetradecanoate (n-C14:0) => AMP + Myristoyl-ACP (n-C14:0ACP) + Diphosphate  (cytosol)

33. Acyl-[acyl-carrier-protein] synthetase  (n-C14:1), EC 6.2.1.20
   Acyl carrier protein + ATP + Tetradecenoate (n-C14:1) => AMP + Diphosphate + Cis-tetradec-7-enoyl-[acyl-carrier protein] (n-C14:1)  (cytosol)

34. 3-oxoacyl-[acyl-carrier-protein] synthase (n-C16:1), EC 2.3.1.41
   H+ + Malonyl-[acyl-carrier protein] + Cis-tetradec-7-enoyl-[acyl-carrier protein] (n-C14:1) => 3-oxo-cis-palm-9-eoyl-[acyl-carrier protein] + Acyl carrier protein + CO2  (cytosol)
   Genes: YP_002247955.1 or YP_002249274.1

35. 3-oxoacyl-[acyl-carrier-protein] reductase (n-C16:1), EC 1.1.1.100
   3-oxo-cis-palm-9-eoyl-[acyl-carrier protein] + H+ + NADPH => (R)-3-hydroxy-cis-palm-9-eoyl-[acyl-carrier protein] + NADP+  (cytosol)
   Genes: YP_002247953.1

36. 3-hydroxyacyl-[acyl-carrier-protein] dehydratase (n-C16:1), EC 4.2.1.61
   (R)-3-hydroxy-cis-palm-9-eoyl-[acyl-carrier protein] => H2O + Trans-3-cis-9-palmitoleoyl-[acyl-carrier protein]  (cytosol)
   Genes: YP_002247943.1

37. Enoyl-[acyl-carrier-protein] reductase (NADH) (n-C16:1), EC 1.3.1.9
   H+ + NADH + Trans-3-cis-9-palmitoleoyl-[acyl-carrier protein] => Cis-hexadec-9-enoyl-[acyl-carrier protein] (n-C16:1) + NAD+  (cytosol)

38. 3-oxoacyl-[acyl-carrier-protein] synthase (n-C18:1), EC 2.3.1.179
   H+ + Cis-hexadec-9-enoyl-[acyl-carrier protein] (n-C16:1) + Malonyl-[acyl-carrier protein] => 3-oxo-cis-vacc-11-enoyl-[acyl-carrier protein] + Acyl carrier protein + CO2  (cytosol)
   Genes: YP_002247955.1 or YP_002249274.1

39. 3-oxoacyl-[acyl-carrier-protein] reductase (n-C18:1), EC 1.1.1.100
   3-oxo-cis-vacc-11-enoyl-[acyl-carrier protein] + H+ + NADPH => (R)-3-hydroxy-cis-vacc-11-enoyl-[acyl-carrier protein] + NADP+  (cytosol)
   Genes: YP_002247953.1

40. 3-hydroxyacyl-[acyl-carrier-protein] dehydratase (n-C18:1), EC 4.2.1.61
   (R)-3-hydroxy-cis-vacc-11-enoyl-[acyl-carrier protein] => H2O + Trans-3-cis-11-vacceoyl-[acyl-carrier protein]  (cytosol)
   Genes: YP_002247943.1

41. Enoyl-[acyl-carrier-protein] reductase (NADPH) (n-C18:1), EC 1.3.1.10
   H+ + NADPH + Trans-3-cis-11-vacceoyl-[acyl-carrier protein] => NADP+ + Cis-octadec-11-enoyl-[acyl-carrier protein] (n-C18:1)  (cytosol)

42. Acyl-[acyl-carrier-protein] synthetase  (n-C16:0), EC 6.2.1.20
   Acyl carrier protein + ATP + Hexadecanoate (n-C16:0) => AMP + Palmitoyl-ACP (n-C16:0ACP) + Diphosphate  (cytosol)

43. Acyl-[acyl-carrier-protein] synthetase  (n-C16:1)
   Acyl carrier protein + ATP + Hexadecenoate (n-C16:1) => AMP + Cis-hexadec-9-enoyl-[acyl-carrier protein] (n-C16:1) + Diphosphate  (cytosol)

44. Acyl-[acyl-carrier-protein] synthetase  (n-C18:1)
   Acyl carrier protein + ATP + Octadecenoate (n-C18:1) => AMP + Cis-octadec-11-enoyl-[acyl-carrier protein] (n-C18:1) + Diphosphate  (cytosol)

45. Acyl-[acyl-carrier-protein] synthetase  (n-C18:0), EC 6.2.1.20
   Acyl carrier protein + ATP + Octadecanoate (n-C18:0) => AMP + Octadecanoyl-ACP (n-C18:0ACP) + Diphosphate  (cytosol)

46. Acyl-[acyl-carrier-protein] synthetase  (n-C12:0), EC 6.2.1.
   Acyl carrier protein + ATP + Dodecanoate (n-C12:0) => AMP + Dodecanoyl-ACP (n-C12:0ACP) + Diphosphate  (cytosol)

47. Trans-2-decenoyl-ACP isomerase
   Trans-Dec-2-enoyl-[acyl-carrier protein] <=> Cis-dec-3-enoyl-[acyl-carrier protein] (n-C10:1)  (cytosol)
   Genes: YP_002247943.1

48. 3-oxoacyl-[acyl-carrier-protein] synthase (n-C12:1), EC 2.3.1.41
   Cis-dec-3-enoyl-[acyl-carrier protein] (n-C10:1) + H+ + Malonyl-[acyl-carrier protein] => 3-oxo-cis-dodec-5-enoyl-[acyl-carrier protein] + Acyl carrier protein + CO2  (cytosol)
   Genes: YP_002247955.1 or YP_002249274.1

49. 3-oxoacyl-[acyl-carrier-protein] reductase (n-C12:1), EC 1.1.1.100
   3-oxo-cis-dodec-5-enoyl-[acyl-carrier protein] + H+ + NADPH => (R)-3-hydroxy-cis-dodec-5-enoyl-[acyl-carrier protein] + NADP+  (cytosol)
   Genes: YP_002247953.1

50. 3-hydroxyacyl-[acyl-carrier-protein] dehydratase (n-C12:1), EC 4.2.1.61
   (R)-3-hydroxy-cis-dodec-5-enoyl-[acyl-carrier protein] => H2O + Trans-3-cis-5-dodecenoyl-[acyl-carrier protein]  (cytosol)
   Genes: YP_002247943.1

51. Enoyl-[acyl-carrier-protein] reductase (NADPH) (n-C12:1), EC 1.3.1.10
   H+ + NADPH + Trans-3-cis-5-dodecenoyl-[acyl-carrier protein] => Cis-dodec-5-enoyl-[acyl-carrier protein] (n-C12:1) + NADP+  (cytosol)

52. 3-oxoacyl-[acyl-carrier-protein] synthase (n-C14:1), EC 2.3.1.41
   Cis-dodec-5-enoyl-[acyl-carrier protein] (n-C12:1) + H+ + Malonyl-[acyl-carrier protein] => 3-oxo-cis-myristol-7-eoyl-[acyl-carrier protein] + Acyl carrier protein + CO2  (cytosol)
   Genes: YP_002247955.1 or YP_002249274.1

53. 3-oxoacyl-[acyl-carrier-protein] reductase (n-C14:1), EC 1.1.1.100
   3-oxo-cis-myristol-7-eoyl-[acyl-carrier protein] + H+ + NADPH => (R)-3-hydroxy-cis-myristol-7-eoyl-[acyl-carrier protein] + NADP+  (cytosol)
   Genes: YP_002247953.1

54. 3-hydroxyacyl-[acyl-carrier-protein] dehydratase (n-C14:1), EC 4.2.1.61
   (R)-3-hydroxy-cis-myristol-7-eoyl-[acyl-carrier protein] => H2O + Trans-3-cis-7-myristoleoyl-[acyl-carrier protein]  (cytosol)
   Genes: YP_002247943.1

55. Enoyl-[acyl-carrier-protein] reductase (NADH) (n-C14:1), EC 1.3.1.9
   H+ + NADH + Trans-3-cis-7-myristoleoyl-[acyl-carrier protein] => NAD+ + Cis-tetradec-7-enoyl-[acyl-carrier protein] (n-C14:1)  (cytosol)

56. D-alanine-D-alanine ligase (reversible), EC 6.3.2.4
   2 D-Alanine + ATP <=> ADP + D-Alanyl-D-alanine + H+ + Phosphate  (cytosol)
   Genes: YP_002249129.1

57. UDP-N-acetylmuramoyl-L-alanyl-D-glutamyl-meso-2,6-diaminopimeloyl-D-alanyl-D-alanine synthetase, EC 6.3.2.10
   D-Alanyl-D-alanine + ATP + UDP-N-acetylmuramoyl-L-alanyl-D-gamma-glutamyl-meso-2,6-diaminopimelate => ADP + H+ + Phosphate + UDP-N-acetylmuramoyl-L-alanyl-D-glutamyl-meso-2,6-diaminopimeloyl-D-alanyl-D-alanine  (cytosol)
   Genes: YP_002249137.1

58. Phospho-N-acetylmuramoyl-pentapeptide-transferase (meso-2,6-diaminopimelate), EC 2.7.8.13
   Undecaprenyl phosphate + UDP-N-acetylmuramoyl-L-alanyl-D-glutamyl-meso-2,6-diaminopimeloyl-D-alanyl-D-alanine => Undecaprenyl-diphospho-N-acetylmuramoyl-L-alanyl-D-glutamyl-meso-2,6-diaminopimeloyl-D-alanyl-D-alanine + UMP  (cytosol)
   Genes: YP_002249136.1

59. UDP-N-acetylglucosamine-N-acetylmuramyl-(pentapeptide)pyrophosphoryl-undecaprenol N-acetylglucosamine transferase, EC 2.4.1.227
   UDP-N-acetyl-D-glucosamine + Undecaprenyl-diphospho-N-acetylmuramoyl-L-alanyl-D-glutamyl-meso-2,6-diaminopimeloyl-D-alanyl-D-alanine => H+ + Undecaprenyl-diphospho-N-acetylmuramoyl-(N-acetylglucosamine)-L-ala-D-glu-meso-2,6-diaminopimeloyl-D-ala-D-ala + UDP  (cytosol)
   Genes: YP_002249132.1

60. PBP substrate translocator
   Undecaprenyl-diphospho-N-acetylmuramoyl-(N-acetylglucosamine)-L-ala-D-glu-meso-2,6-diaminopimeloyl-D-ala-D-ala [cytosol] <=> Undecaprenyl-diphospho-N-acetylmuramoyl-(N-acetylglucosamine)-L-ala-D-glu-meso-2,6-diaminopimeloyl-D-ala-D-ala [extracellular space]

61. Fatty-acid-CoA ligase (tetradecenoate transport via vectoral Co-A coupling)
   ATP [cytosol] + CoA [cytosol] + H+ [periplasm] + Tetradecenoate (n-C14:1) [periplasm] => AMP [cytosol] + H+ [cytosol] + Diphosphate [cytosol] + Tetradecenoyl-CoA (n-C14:1CoA) [cytosol]

62. Fatty-acid-CoA thioesterase (tetradecenoate)
   H2O + Tetradecenoyl-CoA (n-C14:1CoA) => CoA + H+ + Tetradecenoate (n-C14:1)  (cytosol)

63. Fatty-acid-CoA ligase (hexadecenoate transport via vectoral Co-A coupling)
   ATP [cytosol] + CoA [cytosol] + H+ [periplasm] + Hexadecenoate (n-C16:1) [periplasm] => AMP [cytosol] + H+ [cytosol] + Hexadecenoyl-CoA (n-C16:1CoA) [cytosol] + Diphosphate [cytosol]

64. Fatty-acid-CoA thioesterase (hexadecenoate)
   H2O + Hexadecenoyl-CoA (n-C16:1CoA) => CoA + H+ + Hexadecenoate (n-C16:1)  (cytosol)

65. Glucosamine-1-phosphate N-acetyltransferase, EC 2.3.1.157
   Acetyl-CoA + D-Glucosamine 1-phosphate => N-Acetyl-D-glucosamine 1-phosphate + CoA + H+  (cytosol)
   Genes: YP_002249660.1

66. UDP-N-acetylglucosamine diphosphorylase, EC 2.7.7.23
   N-Acetyl-D-glucosamine 1-phosphate + H+ + UTP => Diphosphate + UDP-N-acetyl-D-glucosamine  (cytosol)
   Genes: YP_002249660.1

67. UDP-N-acetylglucosamine 1-carboxyvinyltransferase, EC 2.5.1.7
   Phosphoenolpyruvate + UDP-N-acetyl-D-glucosamine => Phosphate + UDP-N-acetyl-3-O-(1-carboxyvinyl)-D-glucosamine  (cytosol)
   Genes: YP_002248837.1

68. UDP-N-acetylenolpyruvoylglucosamine reductase, EC 1.3.1.98
   H+ + NADPH + UDP-N-acetyl-3-O-(1-carboxyvinyl)-D-glucosamine => NADP+ + UDP-N-acetylmuramate  (cytosol)
   Genes: YP_002249130.1

69. UDP-N-acetylmuramoyl-L-alanine synthetase, EC 6.3.2.8
   L-Alanine + ATP + UDP-N-acetylmuramate => ADP + H+ + Phosphate + UDP-N-acetylmuramoyl-L-alanine  (cytosol)
   Genes: YP_002249131.1

70. UDP-N-acetylmuramoyl-L-alanyl-D-glutamate synthetase, EC 6.3.2.9
   ATP + D-Glutamate + UDP-N-acetylmuramoyl-L-alanine => ADP + H+ + Phosphate + UDP-N-acetylmuramoyl-L-alanyl-D-glutamate  (cytosol)
   Genes: YP_002249134.1

71. UDP-N-acetylmuramoyl-L-alanyl-D-glutamyl-meso-2,6-diaminopimelate synthetase, EC 6.3.2.13
   Meso-2,6-Diaminoheptanedioate + ATP + UDP-N-acetylmuramoyl-L-alanyl-D-glutamate => ADP + H+ + Phosphate + UDP-N-acetylmuramoyl-L-alanyl-D-gamma-glutamyl-meso-2,6-diaminopimelate  (cytosol)
   Genes: YP_002249138.1

72. Alpha-D-glucose cytidylyltransferase, EC 2.7.7.33
   CTP + D-Glucose 1-phosphate + H+ <=> Diphosphate + CDP-glucose  (cytosol)
   Genes: YP_002249312.1

73. CDP glucose 4 6 dehydratase, EC 4.2.1.45
   CDP-glucose => H2O + CDP-4-dehydro-6-deoxy-D-glucose  (cytosol)

74. CDP 4 dehydro 6 deoxyglucose reductase
   H+ + NADH + CDP-4-dehydro-6-deoxy-D-glucose => H2O + NAD+ + CDP-4-dehydro-3-6-dideoxy-D-glucose  (cytosol)

75. CDP abequose synthase
   H+ + NADH + CDP-4-dehydro-3-6-dideoxy-D-glucose => NAD+ + CDP-abequose  (cytosol)

76. Glucose-1-phosphate thymidylyltransferase, EC 2.7.7.24
   DTTP + D-Glucose 1-phosphate + H+ => DTDPglucose + Diphosphate  (cytosol)
   Genes: YP_002249312.1

77. DTDPglucose 4,6-dehydratase, EC 4.2.1.46
   DTDPglucose => DTDP-4-dehydro-6-deoxy-D-glucose + H2O  (cytosol)
   Genes: YP_002249086.1

78. DTDP-4-dehydrorhamnose 3,5-epimerase, EC 5.1.3.13
   DTDP-4-dehydro-6-deoxy-D-glucose => DTDP-4-dehydro-6-deoxy-L-mannose  (cytosol)

79. DTDP-4-dehydrorhamnose reductase, EC 1.1.1.133
   DTDP-4-dehydro-6-deoxy-L-mannose + H+ + NADPH => DTDP-L-rhamnose + NADP+  (cytosol)

80. UTP-glucose-1-phosphate uridylyltransferase (irreversible), EC 2.7.7.9
   D-Glucose 1-phosphate + H+ + UTP => Diphosphate + UDPglucose  (cytosol)
   Genes: YP_002248699.1

81. UDPglucose 6-dehydrogenase, EC 1.1.1.22
   H2O + 2 NAD+ + UDPglucose => 3 H+ + 2 NADH + UDP-D-glucuronate  (cytosol)
   Genes: YP_002248830.1

82. Glutamine-fructose-6-phosphate transaminase, EC 2.6.1.16
   D-Fructose 6-phosphate + L-Glutamine => D-Glucosamine 6-phosphate + L-Glutamate  (cytosol)
   Genes: YP_002249661.1

83. Phosphoglucosamine mutase, EC 5.4.2.10
   D-Glucosamine 1-phosphate <=> D-Glucosamine 6-phosphate  (cytosol)
   Genes: YP_002247900.1

84. Glutamate racemase, EC 5.1.1.3
   D-Glutamate <=> L-Glutamate  (cytosol)
   Genes: YP_002249185.1

85. Murein D,D-carboxypeptidase (murein5px4p) (periplasm), EC 3.4.16.4
   H2O + Two disacharide linked murein units, pentapeptide crosslinked tetrapeptide (A2pm->D-ala) (middle of chain) => D-Alanine + Two disacharide linked murein units, tetrapeptide corsslinked tetrapeptide (A2pm->D-ala) (middle of chain)  (extracellular space)
   Genes: YP_002249135.1

86. Murein D,D-carboxypeptidase (murein5px4px4p) (periplasm), EC 3.4.16.4
   H2O + Three disacharide linked murein units (pentapeptide crosslinked tetrapeptide (A2pm->D-ala) tetrapeptide corsslinked tetrapeptide (A2pm->D-ala)) (middle of chain) => D-Alanine + Three disacharide linked murein units (tetrapeptide crosslinked tetrapeptide (A2pm->D-ala) & tetrapeptide corsslinked tetrapeptide (A2pm->D-ala)) (middle of chain)  (extracellular space)
   Genes: YP_002249135.1

87. Murein D,D-carboxypeptidase (murein5p5p) (periplasm), EC 3.4.16.4
   H2O + Two linked disacharide pentapeptide murein units (uncrosslinked, middle of chain) => D-Alanine + Two linked disacharide pentapeptide and tetrapeptide murein units (uncrosslinked, middle of chain)  (extracellular space)
   Genes: YP_002249135.1

88. Murein D,D-carboxypeptidase (murein5p4p) (periplasm), EC 3.4.16.4
   H2O + Two linked disacharide pentapeptide and tetrapeptide murein units (uncrosslinked, middle of chain) => D-Alanine + Two linked disacharide tetrapeptide murein units (uncrosslinked, middle of chain)  (extracellular space)
   Genes: YP_002249135.1

89. Murein D,D-carboxypeptidase (murein5p3p) (periplasm), EC 3.4.16.4
   H2O + Two linked disacharide pentapeptide and tripeptide murein units (uncrosslinked, middle of chain) => D-Alanine + Two linked disacharide tetrapeptide and tripeptide murein units (uncrosslinked, middle of chain)  (extracellular space)
   Genes: YP_002249135.1

90. Myo-inositol 1-phosphatase, EC 3.1.3.25
   H2O + 1D-myo-Inositol 1-phosphate => Myo-Inositol + Phosphate  (cytosol)
   Genes: YP_002248805.1 or YP_002248863.1

91. O-antigen Acetyl-Transferase
   Acetyl-CoA + Undecaprenyl diphosphate galactose-rhamnose-mannose-abequose => CoA + Undecaprenyl diphosphate galactose-rhamnose-mannose-abequose-acetyl  (cytosol)

92. Undecaprenyl-diphosphatase
   H2O + Undecaprenyl diphosphate => H+ + Phosphate + Undecaprenyl phosphate  (cytosol)
   Genes: YP_002249769.1

93. Undecaprenyl-diphosphatase (periplasm)
   H2O + Undecaprenyl diphosphate => H+ + Phosphate + Undecaprenyl phosphate  (extracellular space)
   Genes: YP_002249769.1

94. GDP-mannose phyrophosphatase, EC 3.6.1.21
   GDP-D-mannose + H2O => GMP + 2 H+ + D-Mannose 1-phosphate  (cytosol)

95. Mannose-1-phosphate guanylyltransferase (GDP), EC 2.7.7.22
   GDP + H+ + D-Mannose 1-phosphate => GDP-D-mannose + Phosphate  (cytosol)
   Genes: YP_002247948.1 or YP_008530230.1

Genes: YP_002247943.1, YP_002247953.1, YP_002247955.1, YP_002249274.1, YP_002249129.1, YP_002249660.1, YP_002249312.1, YP_002248699.1, YP_002249661.1, YP_002249185.1, YP_002247948.1, YP_008530230.1, YP_002249135.1, YP_002248805.1, YP_002248863.1, YP_002249136.1, YP_002247900.1, YP_002249086.1, YP_002249138.1, YP_002248837.1, YP_002249132.1, YP_002249134.1, YP_002249131.1, YP_002249130.1, YP_002249769.1, YP_002248830.1, YP_002249137.1

Subsystem: Cell Envelope Biosynthesis